Pathway: Glycerophospholipid metabolism - Caldimicrobium thiodismutans
KEGG pathway cthi00564
Organism: Caldimicrobium thiodismutans (Prokaryotes > Bacteria > Thermodesulfobacteriota > Caldimicrobium)
Genes are placed on KEGG's reference pathway by orthology. The organism may not use every step.
Class: Metabolism > Lipid metabolism

[Phosphatidylethanolamine (PE) biosynthesis, PA => PS => PE (module M00093, complete in this genome)]
Step 1: Phosphatidate => CDP-diacylglycerol. CTP + Phosphatidate <=> Diphosphate + CDP-diacylglycerol (R01799, EC 2.7.7.41). Catalysed by phosphatidate cytidylyltransferase: THC_0690.
Step 2: CDP-diacylglycerol => Phosphatidylserine. CDP-diacylglycerol + L-Serine <=> CMP + Phosphatidylserine (R01800, EC 2.7.8.8). Catalysed by CDP-diacylglycerol---serine O-phosphatidyltransferase: THC_0336.
Step 3: Phosphatidylserine => Phosphatidylethanolamine. Phosphatidylserine <=> Phosphatidylethanolamine + CO2 (R02055, EC 4.1.1.65). Catalysed by phosphatidylserine decarboxylase: THC_0335.

[Further reactions]
* sn-Glycerol 3-phosphate <=> Glycerone phosphate. sn-Glycerol 3-phosphate + NAD+ <=> Glycerone phosphate + NADH + H+ (R00842, EC 1.1.1.94). Catalysed by glycerol-3-phosphate dehydrogenase (NAD(P)+): THC_1369.
* 1-Acyl-sn-glycerol 3-phosphate => Phosphatidate. Phosphatidate + CoA <=> 1-Acyl-sn-glycerol 3-phosphate + Acyl-CoA (R02241, EC 2.3.1.51). Catalysed by 1-acyl-sn-glycerol-3-phosphate acyltransferase: THC_0992.
* sn-Glycerol 3-phosphate <=> Glycerone phosphate. sn-Glycerol 3-phosphate + NADP+ <=> Glycerone phosphate + NADPH + H+ (R00844, EC 1.1.1.94). Catalysed by glycerol-3-phosphate dehydrogenase (NAD(P)+): THC_1369.
* sn-Glycerol 3-phosphate => 1-Acyl-sn-glycerol 3-phosphate. Acyl phosphate + sn-Glycerol 3-phosphate <=> 1-Acyl-sn-glycerol 3-phosphate + Orthophosphate (R12241, EC 2.3.1.275). Catalysed by acyl phosphate:glycerol-3-phosphate acyltransferase: THC_0439.
* CDP-diacylglycerol => Phosphatidylglycerophosphate. CDP-diacylglycerol + sn-Glycerol 3-phosphate <=> CMP + Phosphatidylglycerophosphate (R01801, EC 2.7.8.5). Catalysed by CDP-diacylglycerol---glycerol-3-phosphate 3-phosphatidyltransferase: THC_1453.
* Phosphatidylglycerophosphate => Phosphatidylglycerol. Phosphatidylglycerophosphate + H2O <=> Phosphatidylglycerol + Orthophosphate (R02029, EC 3.1.3.27). Catalysed by phosphatidylglycerophosphatase A: THC_0504.
* CDP-diacylglycerol + Phosphatidylglycerol => Cardiolipin. Phosphatidylglycerol + CDP-diacylglycerol <=> Cardiolipin + CMP (R02030, EC 2.7.8.41). Catalysed by cardiolipin synthase (CMP-forming): THC_1482.

[Modules complete in this genome]
* Phosphatidylethanolamine (PE) biosynthesis, PA => PS => PE (M00093)
